Protein modification > phosphorylation > TKL protein kinase superfamily > LRR-VI protein kinase families
Carpinus fangiana, MapMan bin assignment (PLAZA 5.0)

Identifier: 18.4.1.6
Parent bin: Protein modification > phosphorylation > TKL protein kinase superfamily
Child terms with annotated genes: Protein modification > phosphorylation > TKL protein kinase superfamily > LRR-VI protein kinase families > protein kinase (LRR-VI-1) (5); Protein modification > phosphorylation > TKL protein kinase superfamily > LRR-VI protein kinase families > protein kinase (LRR-VI-2) (2)

Protein modification > phosphorylation > TKL protein kinase superfamily > LRR-VI protein kinase families > protein kinase (LRR-VI-1) (5):
Cfa007249, Cfa009016, Cfa010459, Cfa017701, Cfa018846

Protein modification > phosphorylation > TKL protein kinase superfamily > LRR-VI protein kinase families > protein kinase (LRR-VI-2) (2):
- Cfa012155
- Cfa000621
